MapMan bin: Protein biosynthesis > organelle machinery > plastidial ribosome biogenesis > large ribosomal subunit proteome > component uL13c
Species: Physcomitrium patens
Database: MapMan bin assignment (MapMan store resource 542)
Identifier: 17.6.2.2.11
Parent bin: Protein biosynthesis > organelle machinery > plastidial ribosome biogenesis > large ribosomal subunit proteome

Genes assigned to this bin (3):
- pp3c20_2980v3.1
- pp3c24_18330v3.1
- pp3c8_22490v3.1
